# RNA processing > organelle machinery > plastidial mRNA stabilisation

Organism: Triticum dicoccoides
Source: MapMan bin assignment (PLAZA 5.0)

RNA processing > organelle machinery > plastidial mRNA stabilisation > ribonucleoprotein (CP29) (3):
LOC119285728, TRIDC2AG019600, TRIDC2BG023540

RNA processing > organelle machinery > plastidial mRNA stabilisation > ribonucleoprotein (CP31) (4):
- LOC119331986 (28 kDa ribonucleoprotein, chloroplastic-like)
- TRIDC5AG053940
- TRIDC5BG057920
- TRIDC7BG027830

RNA processing > organelle machinery > plastidial mRNA stabilisation > ribonucleoprotein (CP33a) (2):
- LOC119354513 (RNA-binding protein CP33, chloroplastic-like)
- TRIDC2BG039140

RNA processing > organelle machinery > plastidial mRNA stabilisation > ribonucleoprotein (CP33b) (1):
- TRIDC2AG064010

Identifier: 16.11.2
Parent bin: RNA processing > organelle machinery
Child terms with annotated genes: RNA processing > organelle machinery > plastidial mRNA stabilisation > ribonucleoprotein (CP29) (3); RNA processing > organelle machinery > plastidial mRNA stabilisation > ribonucleoprotein (CP31) (4); RNA processing > organelle machinery > plastidial mRNA stabilisation > ribonucleoprotein (CP33a) (2); RNA processing > organelle machinery > plastidial mRNA stabilisation > ribonucleoprotein (CP33b) (1)
